RNA processing > mRNA silencing > miRNA pathway > miRNA nuclear export factor (HASTY)
Utricularia gibba, MapMan bin assignment (PLAZA 5.0)

Identifier: 16.9.2.5
Parent bin: RNA processing > mRNA silencing > miRNA pathway

Genes assigned to this bin (1):
- unitig_0.g2222
